D-alanine biosynthesis in Phaeobacter gallaeciensis

Class: Amino-acid biosynthesis. Proteins placed by automatic annotation (unreviewed entries).

Sub-pathway: D-alanine from L-alanine
Step 1 of 1: alanine racemase (EC 5.1.1.1). Genes: alr (JL2886_03651, A0A1B0ZWL7)
  L-alanine = D-alanine [RHEA:20249]
